Curtobacterium flaccumfaciens NBC 5214

Carbohydrate-active enzymes of this genome, by CAZy family (locus or protein name [GenBank protein]).
Taxonomy ID: 2035
Lineage: cellular organisms; Bacteria; Bacillati; Actinomycetota; Actinomycetes; Micrococcales; Microbacteriaceae; Curtobacterium
Glycoside Hydrolases (GH) in 70 proteins; GlycosylTransferases (GT) in 59 proteins; Carbohydrate Esterases (CE) in 4 proteins; Carbohydrate-Binding Modules (CBM) in 14 proteins

GH1
  ACL00R_02330 [XNN86360.1]
GH2
  ACL00R_14575 [XNN84099.1]
  ACL00R_02460 [XNN85091.1]
  ACL00R_02260 [XNN85054.1]
  ACL00R_06315 [XNN85822.1]
GH3
  ACL00R_03750 (fragment) [XNN86367.1]
  ACL00R_14360 [XNN84059.1]
GH5
  ACL00R_05190 [XNN85613.1]
GH6
  ACL00R_05585 [XNN85689.1]
  ACL00R_11125 [XNN83450.1]
GH8
  ACL00R_04880 [XNN85557.1]
GH10
  ACL00R_14110 [XNN84011.1]
GH12
  ACL00R_17730 [XNN86527.1]
  ACL00R_17930 [XNN86528.1]
GH13
  ACL00R_01865 [XNN84979.1]
  ACL00R_04900 (TreY) [XNN85561.1]
  ACL00R_12960 [XNN83793.1]
  ACL00R_12810 [XNN86330.1]
  ACL00R_09130 (TreS) [XNN83075.1]
  ACL00R_10280 [XNN83294.1]
GH15
  ACL00R_01815 [XNN84969.1]
  ACL00R_07095 [XNN85975.1]
GH16
  ACL00R_10660 [XNN83364.1]
  ACL00R_07755 [XNN86099.1]
GH18
  ACL00R_05200 [XNN85615.1]
  ACL00R_03755 [XNN85342.1]
GH20
  ACL00R_14165 [XNN84022.1]
  ACL00R_02550 [XNN85109.1]
GH25
  ACL00R_11160 [XNN83457.1]
GH26
  ACL00R_07940 [XNN86135.1]
GH28
  ACL00R_17285 [XNN86456.1]
  ACL00R_17960 [XNN86429.1]
GH31
  ACL00R_06080 [XNN85780.1]
GH35
  ACL00R_12995 [XNN83800.1]
GH36
  ACL00R_06345 [XNN85828.1]
  ACL00R_12530 [XNN83711.1]
  ACL00R_06310 [XNN85821.1]
GH38
  ACL00R_05195 [XNN85614.1]
  ACL00R_15300 [XNN84238.1]
GH42
  ACL00R_06305 [XNN85820.1]
  ACL00R_14135 [XNN84016.1]
  ACL00R_01210 [XNN84849.1]
GH43
  ACL00R_06180 [XNN85798.1]
GH51
  ACL00R_13020 [XNN83804.1]
GH55
  ACL00R_13080 [XNN83816.1]
GH65
  ACL00R_16265 [XNN84425.1]
GH78
  ACL00R_12660 [XNN83735.1]
GH92
  ACL00R_16385 [XNN84449.1]
  ACL00R_15230 [XNN84224.1]
GH114
  ACL00R_16110 [XNN86346.1]
GH127
  ACL00R_12920 [XNN83785.1]
GH184
  ACL00R_17570 [XNN86507.1]
  ACL00R_17770 [XNN86392.1]
  ACL00R_06595 [XNN85877.1]
GHnc
  ACL00R_12340 [XNN83674.1]
  ACL00R_03655 (OpgC) [XNN85323.1]
  ACL00R_12685 [XNN83740.1]
  ACL00R_13140 [XNN83828.1]
  ACL00R_11450 [XNN83513.1]
  ACL00R_11105 [XNN83447.1]
GHnc+CBM50
  ACL00R_01515 [XNN84909.1]
GT2
  ACL00R_10635 [XNN83359.1]
  ACL00R_11055 [XNN83437.1]
  ACL00R_10675 [XNN83367.1]
  ACL00R_10630 [XNN83358.1]
  ACL00R_03645 [XNN85321.1]
  ACL00R_07935 [XNN86134.1]
  ACL00R_04590 [XNN85502.1]
  ACL00R_01665 [XNN84939.1]
  ACL00R_11045 [XNN83435.1]
  ACL00R_10680 [XNN83368.1]
  ACL00R_03395 [XNN85274.1]
  ACL00R_02835 [XNN85165.1]
  ACL00R_13730 [XNN83939.1]
  ACL00R_04865 [XNN85554.1]
  ACL00R_11075 [XNN83441.1]
  ACL00R_04890 [XNN85559.1]
  ACL00R_11010 [XNN83428.1]
GT2+GTnc
  ACL00R_11015 [XNN83429.1]
GT4
  ACL00R_09120 [XNN86301.1]
  ACL00R_09150 (GlgA) [XNN83079.1]
  ACL00R_10655 [XNN83363.1]
  ACL00R_06620 [XNN85882.1]
  ACL00R_08645 [XNN86271.1]
  ACL00R_02385 [XNN85077.1]
  ACL00R_07695 [XNN86087.1]
  ACL00R_11305 [XNN83486.1]
  ACL00R_11100 [XNN83446.1]
  ACL00R_02825 [XNN85163.1]
  ACL00R_02365 [XNN85073.1]
  ACL00R_02380 [XNN85076.1]
  ACL00R_11050 [XNN83436.1]
  ACL00R_02845 [XNN85167.1]
  ACL00R_11175 [XNN83460.1]
  ACL00R_07390 [XNN86029.1]
GT9
  ACL00R_08655 [XNN82987.1]
  ACL00R_08665 [XNN82989.1]
  ACL00R_08625 [XNN86267.1]
GT14
  ACL00R_02870 [XNN85172.1]
GT20
  ACL00R_10780 (OtsA) [XNN83384.1]
GT26
  ACL00R_02820 [XNN85162.1]
GT28
  ACL00R_06980 (MurG) [XNN85953.1]
GT39
  ACL00R_13550 [XNN83904.1]
GT51
  ACL00R_13065 [XNN83813.1]
  ACL00R_11520 [XNN83526.1]
  ACL00R_04695 [XNN85521.1]
GT81
  ACL00R_05950 [XNN85756.1]
GT119
  ACL00R_06975 (FtsW) [XNN85952.1]
  ACL00R_00095 [XNN84636.1]
GT133
  ACL00R_02375 [XNN85075.1]
GTnc
  ACL00R_11120 (fragment) [XNN83449.1]
  ACL00R_11705 [XNN83559.1]
  ACL00R_08650 [XNN86272.1]
  ACL00R_10975 [XNN83421.1]
  ACL00R_02830 [XNN85164.1]
  ACL00R_04600 [XNN86276.1]
  ACL00R_08610 [XNN86264.1]
  ACL00R_10670 [XNN83366.1]
  ACL00R_10645 [XNN83361.1]
CE7
  ACL00R_03770 [XNN85345.1]
CE9
  ACL00R_15225 (NagA) [XNN84223.1]
  ACL00R_16450 (NagA) [XNN84462.1]
CE14
  ACL00R_04050 (McA) [XNN85399.1]
CBM5+GH18
  ACL00R_04460 [XNN85479.1]
CBM35+CBM35+GH31
  ACL00R_05905 [XNN85749.1]
CBM38+GH81+CBM32+CBM32+CBM32
  ACL00R_06050 [XNN85774.1]
CBM48+GH13
  ACL00R_04905 (GlgX) [XNN85562.1]
  ACL00R_10285 (GlgB) [XNN83295.1]
  ACL00R_04895 (TreZ) [XNN85560.1]
  ACL00R_10275 [XNN83293.1]
  ACL00R_00380 (GlgX) [XNN84690.1]
CBM50
  ACL00R_05765 [XNN85724.1]
CBM50+CBM50+CBM50+GH184
  ACL00R_06915 [XNN85940.1]
CBM63
  ACL00R_17935 [XNN86424.1]
  ACL00R_17735 [XNN86385.1]